Propanoate degradation in Oceanisphaera avium

Class: Organic acid metabolism. Proteins placed by automatic annotation (unreviewed entries).

Member: aconitate hydratase (EC 4.2.1.3); 2-methylisocitrate dehydratase (EC 4.2.1.99). Genes: CBP12_12620 (A0A1Y0CZX3)
  citrate = D-threo-isocitrate [RHEA:10336]
  (2S,3R)-3-hydroxybutane-1,2,3-tricarboxylate = 2-methyl-cis-aconitate + H2O [RHEA:17941]
